A KEGG organism pathway
Organism: Paracoccidioides brasiliensis (Eukaryotes > Fungi > Ascomycetes > Eurotiomycetes)
Projected from a reference pathway through KEGG orthologs, so not all of it need apply to this organism.

Reactions
* Phosphatidylcholine => Linoleate. Phosphatidylcholine + H2O <=> 1-Acyl-sn-glycero-3-phosphocholine + Linoleate (R07064, EC 3.1.1.4). Catalysed by TAG lipase / steryl ester hydrolase / phospholipase A2 / LPA acyltransferase: PADG_03079; cytosolic phospholipase A2: PADG_12248.
* Linoleate => 8(R)-HPODE. Linoleate + Oxygen <=> 8(R)-HPODE (R07061, EC 1.13.11.60). Catalysed by linoleate 8R-lipoxygenase / 9,12-octadecadienoate 8-hydroperoxide 8R-isomerase: PADG_01651.
* 8(R)-HPODE <=> 5S,8R-DiHODE (R09905, EC 5.4.4.5). Catalysed by linoleate 8R-lipoxygenase / 9,12-octadecadienoate 8-hydroperoxide 8R-isomerase: PADG_01651.
* Linoleate => (8E,10R,12Z)-10-Hydroperoxy-8,12-octadecadienoate. Linoleate + Oxygen <=> (8E,10R,12Z)-10-Hydroperoxy-8,12-octadecadienoate (R09811, EC 1.13.11.62). Catalysed by linoleate 10R-lipoxygenase: PADG_03472.

Name of this pathway: Linoleic acid metabolism - Paracoccidioides brasiliensis
KEGG pathway pbn00591
Class: Metabolism > Lipid metabolism
